A KEGG organism pathway
Organism: Bradyrhizobium dasycarpae (Prokaryotes > Bacteria > Alphaproteobacteria > Bradyrhizobium)
The steps and any description are KEGG's general ones. This genome's genes are matched to them by orthology.
Only part of this genome's gene assignments is listed here.

Genes:
  ffs (ACETMP_26240): signal recognition particle 4.5S RNA [K01983]
  secE (ACETMP_03305): preprotein translocase subunit SecE [K03073]
  secF (ACETMP_07425): preprotein translocase subunit SecF [K03074]
  secG (ACETMP_07705): preprotein translocase subunit SecG [K03075]
  secY (ACETMP_03485): preprotein translocase subunit SecY [K03076]
  lspA (ACETMP_18205): signal peptidase II [K03101; EC 3.4.23.36]
  ftsY (ACETMP_22870): fused signal recognition particle receptor [K03110]
  tatB (ACETMP_07480): sec-independent protein translocase protein TatB [K03117]
  yajC (ACETMP_07435): preprotein translocase subunit YajC [K03210]

Name of this pathway: Protein export - Bradyrhizobium dasycarpae
KEGG pathway bdy03060
Class: Genetic Information Processing > Folding, sorting and degradation
